MapMan bin: Coenzyme metabolism > tetrapyrrol biosynthesis > protoporphyrin IX formation > coproporphyrinogen III oxidase activities
Species: Carpinus fangiana
Database: MapMan bin assignment (PLAZA 5.0)
Identifier: 7.12.4.2
Parent bin: Coenzyme metabolism > tetrapyrrol biosynthesis > protoporphyrin IX formation
Child terms with annotated genes: Coenzyme metabolism > tetrapyrrol biosynthesis > protoporphyrin IX formation > coproporphyrinogen III oxidase activities > oxygen-dependent coproporphyrinogen III oxidase (HemF) (2)

Coenzyme metabolism > tetrapyrrol biosynthesis > protoporphyrin IX formation > coproporphyrinogen III oxidase activities > oxygen-dependent coproporphyrinogen III oxidase (HemF) (2):
Cfa016257 Cfa025537
